N(7)-methylguanine-tRNA biosynthesis in Saccharopolyspora karakumensis

Class: tRNA modification. Proteins placed by automatic annotation (unreviewed entries).

Member: tRNA (guanine(46)-N(7))-methyltransferase (EC 2.1.1.33). Genes: trmB (E1202_21380, A0A4R5BFE4)
  guanosine(46) in tRNA + S-adenosyl-L-methionine = N(7)-methylguanosine(46) in tRNA + S-adenosyl-L-homocysteine [RHEA:42708]
